Coenzyme A biosynthesis in Pseudaminobacter soli (ex Li et al. 2025)

Class: Cofactor biosynthesis. Proteins placed by automatic annotation (unreviewed entries).

Sub-pathway: CoA from (R)-pantothenate
Step 1 of 5: pantothenate kinase (EC 2.7.1.33). Genes: coaA (C7I85_07505, A0A2P7SI55)
  (R)-pantothenate + ATP = (R)-4'-phosphopantothenate + ADP + H(+) [RHEA:16373]
Step 3 of 5: phosphopantothenoylcysteine decarboxylase (EC 4.1.1.36); phosphopantothenate--cysteine ligase (CTP) (EC 6.3.2.5). Genes: coaBC (C7I85_28700, A0A2P7RQX4)
  N-[(R)-4-phosphopantothenoyl]-L-cysteine + H(+) = (R)-4'-phosphopantetheine + CO2 [RHEA:16793]
  (R)-4'-phosphopantothenate + L-cysteine + CTP = N-[(R)-4-phosphopantothenoyl]-L-cysteine + CMP + diphosphate + H(+) [RHEA:19397]
Step 4 of 5: pantetheine-phosphate adenylyltransferase (EC 2.7.7.3). Genes: coaD (C7I85_16270, A0A2P7SBM4)
  (R)-4'-phosphopantetheine + ATP + H(+) = 3'-dephospho-CoA + diphosphate [RHEA:19801]
Step 5 of 5: dephospho-CoA kinase (EC 2.7.1.24). Genes: coaE (C7I85_07405, A0A2P7SI25)
  3'-dephospho-CoA + ATP = ADP + CoA + H(+) [RHEA:18245]
